D-alanine biosynthesis in Prosthecochloris vibrioformis

Class: Amino-acid biosynthesis. Proteins placed by automatic annotation (unreviewed entries).

Sub-pathway: D-alanine from L-alanine
Step 1 of 1: alanine racemase (EC 5.1.1.1). Genes: alr (FGF68_01475, A0A5C4S3U5)
  L-alanine = D-alanine [RHEA:20249]
